Phosphatidylglycerol biosynthesis in Dicentrarchus labrax

Class: Phospholipid metabolism. Proteins placed by automatic annotation (unreviewed entries).

Sub-pathway: phosphatidylglycerol from CDP-diacylglycerol
Step 1 of 2: CDP-diacylglycerol--glycerol-3-phosphate 1-phosphatidyltransferase (EC 2.7.8.5). Genes: ENSDLAG00005025333.2 (A0A8C4IR97)
  a CDP-1,2-diacyl-sn-glycerol + sn-glycerol 3-phosphate = a 1,2-diacyl-sn-glycero-3-phospho-(1'-sn-glycero-3'-phosphate) + CMP + H(+) [RHEA:12593]
